Organism: Clavibacter michiganensis subsp. michiganensis NCPPB 382. Proteins placed by automatic annotation (unreviewed entries).

Sub-pathway: 5-phospho-alpha-D-ribose 1-diphosphate from D-ribose 5-phosphate (route I)
Step 1 of 1: ribose-phosphate diphosphokinase (EC 2.7.6.1). Genes: prsA (CMM_2274, A5CTB9)
  D-ribose 5-phosphate + ATP = 5-phospho-alpha-D-ribose 1-diphosphate + AMP + H(+) [RHEA:15609]

Sub-pathway: 5-phospho-alpha-D-ribose 1-diphosphate from D-ribose 5-phosphate (route II)
Step 3 of 3: ribose 1,5-bisphosphate phosphokinase (EC 2.7.4.23). Genes: phnN (CMM_0372, A5CMV8)
  alpha-D-ribose 1,5-bisphosphate + ATP = 5-phospho-alpha-D-ribose 1-diphosphate + ADP [RHEA:20109]

Pathway: 5-phospho-alpha-D-ribose 1-diphosphate biosynthesis (metabolic intermediate biosynthesis) in Clavibacter michiganensis subsp. michiganensis NCPPB 382.
